Organism: Pseudohalioglobus sediminis. Proteins placed by automatic annotation (unreviewed entries).

Sub-pathway: sulfite from sulfate
Step 1 of 3: sulfate adenylyltransferase (EC 2.7.7.4). Genes: sat (F0M18_05600, A0A5B0X239)
  sulfate + ATP + H(+) = adenosine 5'-phosphosulfate + diphosphate [RHEA:18133]
Step 2 of 3: adenylyl-sulfate kinase (EC 2.7.1.25). Genes: cysC (F0M18_05605, A0A5B0X443)
  adenosine 5'-phosphosulfate + ATP = 3'-phosphoadenylyl sulfate + ADP + H(+) [RHEA:24152]

Pathway: hydrogen sulfide biosynthesis (sulfur metabolism) in Pseudohalioglobus sediminis.
